MapMan bin: Amino acid metabolism > pyruvate group amino acid biosynthesis > pyruvate-derived amino acids > leucine > isopropylmalate isomerase heterodimer > large subunit
Species: Chenopodium quinoa
Database: MapMan bin assignment (MapMan store resource 546)
Identifier: 4.3.2.5.2.1
Parent bin: Amino acid metabolism > pyruvate group amino acid biosynthesis > pyruvate-derived amino acids > leucine > isopropylmalate isomerase heterodimer

Genes assigned to this bin (2):
- aur62013948-ra
- aur62019663-ra
